Organism: Thalassobacillus cyri. Proteins placed by automatic annotation (unreviewed entries).

Sub-pathway: prephenate from chorismate
Step 1 of 1: chorismate mutase (EC 5.4.99.5). Genes: SAMN05421743_106117 (A0A1H4CN15)
  chorismate = prephenate [RHEA:13897]

Pathway: prephenate biosynthesis (metabolic intermediate biosynthesis) in Thalassobacillus cyri.
